A KEGG organism pathway
Organism: Methylotenera mobilis (Prokaryotes > Bacteria > Betaproteobacteria > Methylotenera)
Derived from the reference map by orthology, which does not show that the pathway is active here.

Reaction sequence 1:
1) L-Glutamate => L-Glutamyl 5-phosphate. ATP + L-Glutamate <=> ADP + L-Glutamyl 5-phosphate (R00239, EC 2.7.2.11). Catalysed by glutamate 5-kinase: Mmol_0524.
2) L-Glutamyl 5-phosphate => L-Glutamate 5-semialdehyde. L-Glutamate 5-semialdehyde + Orthophosphate + NADP+ <=> L-Glutamyl 5-phosphate + NADPH + H+ (R03313, EC 1.2.1.41). Catalysed by glutamate-5-semialdehyde dehydrogenase: Mmol_0579.
3) L-Glutamate 5-semialdehyde <=> (S)-1-Pyrroline-5-carboxylate. L-Glutamate 5-semialdehyde <=> (S)-1-Pyrroline-5-carboxylate + H2O (R03314). Non-enzymatic.
4) (S)-1-Pyrroline-5-carboxylate <=> L-Proline. L-Proline + NADP+ <=> (S)-1-Pyrroline-5-carboxylate + NADPH + H+ (R01251, EC 1.5.1.2). Catalysed by pyrroline-5-carboxylate reductase: Mmol_0630.

Reaction sequence 2 (genes listed for only part of it):
1) L-Arginine => Agmatine. L-Arginine <=> Agmatine + CO2 (R00566, EC 4.1.1.19). Catalysed by arginine decarboxylase: Mmol_1529.
2) Agmatine => Putrescine. Reaction R01157. No gene is listed for this step.
3) New starting compound: S-Adenosyl-L-methionine => S-Adenosylmethioninamine. Reaction R00178. No gene is listed for this step.
4) S-Adenosylmethioninamine + Putrescine => Spermidine. S-Adenosylmethioninamine + Putrescine <=> 5'-Methylthioadenosine + Spermidine (R01920, EC 2.5.1.16). Catalysed by spermidine synthase: Mmol_1301.

Further reactions:
  (S)-1-Pyrroline-5-carboxylate <=> L-Proline. L-Proline + NAD+ <=> (S)-1-Pyrroline-5-carboxylate + NADH + H+ (R01248, EC 1.5.1.2). Catalysed by pyrroline-5-carboxylate reductase: Mmol_0630.
  L-1-Pyrroline-3-hydroxy-5-carboxylate => Hydroxyproline. Hydroxyproline + NAD+ <=> L-1-Pyrroline-3-hydroxy-5-carboxylate + NADH + H+ (R03291, EC 1.5.1.2). Catalysed by pyrroline-5-carboxylate reductase: Mmol_0630.
  L-1-Pyrroline-3-hydroxy-5-carboxylate => Hydroxyproline. Hydroxyproline + NADP+ <=> L-1-Pyrroline-3-hydroxy-5-carboxylate + NADPH + H+ (R03293, EC 1.5.1.2). Catalysed by pyrroline-5-carboxylate reductase: Mmol_0630.
  L-erythro-4-Hydroxyglutamate => (4R)-4-Hydroxy-2-oxoglutarate. L-erythro-4-Hydroxyglutamate + 2-Oxoglutarate <=> (4R)-4-Hydroxy-2-oxoglutarate + L-Glutamate (R05052, EC 2.6.1.1). Catalysed by aspartate aminotransferase: Mmol_1188.
  Peptide => L-Proline. Peptide + H2O <=> L-Proline + Peptide (R00135, EC 3.4.11.5). Catalysed by proline iminopeptidase: Mmol_2050.

The pathway described above: Arginine and proline metabolism - Methylotenera mobilis
KEGG pathway mmb00330
Class: Metabolism > Amino acid metabolism

Modules complete in this genome:
  Proline biosynthesis, glutamate => proline (M00015)
